MapMan bin: Amino acid metabolism > degradation > aromatic amino acid > aromatic amino acid decarboxylase
Species: Sequoiadendron giganteum
Database: MapMan bin assignment (PLAZA 5.0)
Identifier: 4.2.8.3
Parent bin: Amino acid metabolism > degradation > aromatic amino acid

Genes assigned to this bin (7):
SEGI_02409, SEGI_17509, SEGI_21498, SEGI_25784, SEGI_37171, SEGI_38410, SEGI_39366
